Chorismate biosynthesis in Campylobacter jejuni subsp. jejuni NCTC 11168 = ATCC 700819

Class: Metabolic intermediate biosynthesis. Proteins placed by automatic annotation (unreviewed entries).

Sub-pathway: chorismate from D-erythrose 4-phosphate and phosphoenolpyruvate
Step 4 of 7: shikimate dehydrogenase (NADP(+)) (EC 1.1.1.25). Genes: aroE (Cj0405, Q0PBA5)
  shikimate + NADP(+) = 3-dehydroshikimate + NADPH + H(+) [RHEA:17737]
Step 5 of 7: shikimate kinase (EC 2.7.1.71). Genes: aroK (Cj0387, Q0PBC3)
  shikimate + ATP = 3-phosphoshikimate + ADP + H(+) [RHEA:13121]
